Pyruvate fermentation in Rahnella woolbedingensis

Class: Fermentation. Proteins placed by automatic annotation (unreviewed entries).

Sub-pathway: formate from pyruvate
Step 1 of 1: formate C-acetyltransferase (EC 2.3.1.54). Genes: pflB (D6C13_03485, A0A419NE75)
  formate + acetyl-CoA = pyruvate + CoA [RHEA:11844]
